Organism: Eragrostis curvula
Source: MapMan bin assignment (PLAZA 5.0)

E3 ubiquitin protein ligase (16):
EJB05_00195, EJB05_01895, EJB05_06943, EJB05_07412, EJB05_10514, EJB05_15081, EJB05_18965, EJB05_20413, EJB05_20522, EJB05_33870, EJB05_35051, EJB05_36362, EJB05_36371, EJB05_41590, EJB05_48670, EJB05_53386

E2 ubiquitin-conjugating protein (4):
EJB05_32337, EJB05_48342, EJB05_48343, EJB05_48358

Activator protein (2):
EJB05_55430, EJB05_08215

Activator protein (3):
EJB05_19631, EJB05_24011, EJB05_39438

Regulatory protein (6):
EJB05_21050 EJB05_21051 EJB05_21059 EJB05_21591 EJB05_39147 EJB05_49358

MapMan bin: Cell cycle organisation > mitosis and meiosis > metaphase to anaphase transition > Anaphase-Promoting Complex/Cyclosome (APC/C)-dependent ubiquitination
Identifier: 13.3.3.1
Parent bin: Cell cycle organisation > mitosis and meiosis > metaphase to anaphase transition
Child terms with annotated genes: Cell cycle organisation > mitosis and meiosis > metaphase to anaphase transition > Anaphase-Promoting Complex/Cyclosome (APC/C)-dependent ubiquitination > APC/C E3 ubiquitin protein ligase complex (16); Cell cycle organisation > mitosis and meiosis > metaphase to anaphase transition > Anaphase-Promoting Complex/Cyclosome (APC/C)-dependent ubiquitination > E2 ubiquitin-conjugating protein (4); Cell cycle organisation > mitosis and meiosis > metaphase to anaphase transition > Anaphase-Promoting Complex/Cyclosome (APC/C)-dependent ubiquitination > activator protein (FZR) (2); Cell cycle organisation > mitosis and meiosis > metaphase to anaphase transition > Anaphase-Promoting Complex/Cyclosome (APC/C)-dependent ubiquitination > activator protein (CDC20) (3); Cell cycle organisation > mitosis and meiosis > metaphase to anaphase transition > Anaphase-Promoting Complex/Cyclosome (APC/C)-dependent ubiquitination > regulatory protein (OSD1/UVI4) (6)
